Pathway: Carotenoid biosynthesis - Octadecabacter antarcticus
KEGG pathway oat00906
Organism: Octadecabacter antarcticus (Prokaryotes > Bacteria > Alphaproteobacteria > Octadecabacter)
Genes are placed on KEGG's reference pathway by orthology. The organism may not use every step.
Class: Metabolism > Metabolism of terpenoids and polyketides

[Lycopene biosynthesis, geranylgeranyl-PP => lycopene (module M00097, complete in this genome)]
1) Geranylgeranyl diphosphate => Prephytoene diphosphate. 2 Geranylgeranyl diphosphate <=> Diphosphate + Prephytoene diphosphate (R02065, EC 2.5.1.32). Catalysed by 15-cis-phytoene synthase: OAN307_c45370, OAN307_c22620.
2) Prephytoene diphosphate => 15-cis-Phytoene. Prephytoene diphosphate <=> Diphosphate + 15-cis-Phytoene (R04218, EC 2.5.1.32). Catalysed by 15-cis-phytoene synthase: OAN307_c45370, OAN307_c22620.
3) 15-cis-Phytoene => 15,9'-dicis-Phytofluene. Reaction R09653. No gene is listed for this step.
4) 15,9'-dicis-Phytofluene => 9,15,9'-tricis-zeta-Carotene. Reaction R09654. No gene is listed for this step.
5) 9,15,9'-tricis-zeta-Carotene => 9,9'-dicis-zeta-Carotene. Reaction R09655. No gene is listed for this step.
6) 9,9'-dicis-zeta-Carotene => 7,9,9'-tricis-Neurosporene. Reaction R09656. No gene is listed for this step.
7) 7,9,9'-tricis-Neurosporene => 7,9,7',9'-tetracis-Lycopene. Reaction R09658. No gene is listed for this step.
8) 7,9,7',9'-tetracis-Lycopene => Lycopene. Reaction R07512. No gene is listed for this step.
9) From the product of step 2: 15-cis-Phytoene => all-trans-Phytofluene. 15-cis-Phytoene + Acceptor <=> all-trans-Phytofluene + Reduced acceptor (R09692, EC 1.3.99.28, 1.3.99.29, 1.3.99.31). Catalysed by phytoene desaturase: crtI (OAN307_c45360).
10) all-trans-Phytofluene => all-trans-zeta-Carotene. all-trans-Phytofluene + Acceptor <=> all-trans-zeta-Carotene + Reduced acceptor (R04787, EC 1.3.99.28, 1.3.99.29, 1.3.99.31). Catalysed by phytoene desaturase: crtI.
11) all-trans-zeta-Carotene => all-trans-Neurosporene. all-trans-zeta-Carotene + Reduced acceptor + Oxygen <=> all-trans-Neurosporene + 2 H2O + Acceptor (R04798, EC 1.3.99.26, 1.3.99.28, 1.3.99.31). Catalysed by phytoene desaturase: crtI.
12) all-trans-Neurosporene => Lycopene. all-trans-Neurosporene + Reduced acceptor + Oxygen <=> Lycopene + Acceptor + 2 H2O (R04800, EC 1.3.99.26, 1.3.99.31). Catalysed by phytoene desaturase: crtI.

[Zeaxanthin biosynthesis, lycopene => beta-carotene => zeaxanthin (module M01045, partly present)]
1) Lycopene <=> gamma-Carotene (R05341, EC 5.5.1.19). Catalysed by lycopene beta-cyclase: OAN307_c45380.
2) gamma-Carotene <=> beta-Carotene (R03824, EC 5.5.1.19). Catalysed by lycopene beta-cyclase: OAN307_c45380.
3) beta-Carotene => beta-Cryptoxanthin. Reaction R07558. No gene is listed for this step.
4) beta-Cryptoxanthin => Zeaxanthin. Reaction R07559. No gene is listed for this step.

[Further reactions]
* delta-Carotene <=> alpha-Carotene (R06962, EC 5.5.1.19). Catalysed by lycopene beta-cyclase: OAN307_c45380.
* Prephytoene diphosphate => 15-cis-Phytoene. Prephytoene diphosphate <=> all-trans-Phytoene + Diphosphate (R07270, EC 2.5.1.32). Catalysed by 15-cis-phytoene synthase: OAN307_c45370, OAN307_c22620.
* all-trans-Neurosporene <=> beta-Zeacarotene (R04801, EC 5.5.1.19). Catalysed by lycopene beta-cyclase: OAN307_c45380.
* beta-Zeacarotene <=> 7,8-Dihydro-beta-carotene (R07856, EC 5.5.1.19). Catalysed by lycopene beta-cyclase: OAN307_c45380.

[Modules complete in this genome]
* Lycopene biosynthesis, geranylgeranyl-PP => lycopene (M00097)
